Phosphatidylinositol phosphate biosynthesis in Oryzihumus leptocrescens

Class: Phospholipid metabolism. Proteins placed by automatic annotation (unreviewed entries).

Member. Genes: FB474_1785 (A0A542ZJC7)
  a CDP-1,2-diacyl-sn-glycerol + 1D-myo-inositol 3-phosphate = a 1,2-diacyl-sn-glycero-3-phospho-(1D-myo-inositol-3-phosphate) + CMP + H(+) [RHEA:60504]
  1,2-di-(9Z-octadecenoyl)-sn-glycero-3-cytidine-5'-diphosphate + 1D-myo-inositol 3-phosphate = 1,2-di-(9Z-octadecenoyl)-sn-glycero-3-phospho-(1D-myo-inositol-3-phosphate) + CMP + H(+) [RHEA:61216]
